Lipoprotein biosynthesis (diacylglyceryl transfer) in Corynebacterium durum F0235

Class: Protein modification. Proteins placed by automatic annotation (unreviewed entries).

Member: phosphatidylglycerol--prolipoprotein diacylglyceryl transferase (EC 2.5.1.145). Genes: lgt (HMPREF9997_01574, L1MHF6)
  L-cysteinyl-[prolipoprotein] + a 1,2-diacyl-sn-glycero-3-phospho-(1'-sn-glycerol) = an S-1,2-diacyl-sn-glyceryl-L-cysteinyl-[prolipoprotein] + sn-glycerol 1-phosphate + H(+) [RHEA:56712]
